Pathway: Carbon fixation in photosynthetic organisms - Paraglaciecola mesophila
KEGG pathway pmes00710
Organism: Paraglaciecola mesophila (Prokaryotes > Bacteria > other Gammaproteobacteria > Paraglaciecola)
Projected from a reference pathway through KEGG orthologs, so not all of it need apply to this organism.
Class: Metabolism > Energy metabolism

[CAM (Crassulacean acid metabolism), dark (module M00168, complete in this genome)]
Step 1: Phosphoenolpyruvate + CO2 => Oxaloacetate. Orthophosphate + Oxaloacetate <=> H2O + Phosphoenolpyruvate + CO2 (R00345, EC 4.1.1.31). Catalysed by phosphoenolpyruvate carboxylase: FX988_01972.
Step 2: Oxaloacetate => (S)-Malate. (S)-Malate + NAD+ <=> Oxaloacetate + NADH + H+ (R00342, EC 1.1.1.37). Catalysed by malate dehydrogenase: FX988_02037.

[Reductive pentose phosphate cycle (Calvin cycle) (module M00165, partly present)]
Step 1: CO2 + D-Ribulose 1,5-bisphosphate => 3-Phospho-D-glycerate. Reaction R00024. No gene is listed for this step.
Step 2: 3-Phospho-D-glycerate => 3-Phospho-D-glyceroyl phosphate. ATP + 3-Phospho-D-glycerate <=> ADP + 3-Phospho-D-glyceroyl phosphate (R01512, EC 2.7.2.3). Catalysed by phosphoglycerate kinase: FX988_03602.
Step 3: 3-Phospho-D-glyceroyl phosphate => D-Glyceraldehyde 3-phosphate. D-Glyceraldehyde 3-phosphate + Orthophosphate + NAD+ <=> 3-Phospho-D-glyceroyl phosphate + NADH + H+ (R01061, EC 1.2.1.12). Catalysed by glyceraldehyde 3-phosphate dehydrogenase (phosphorylating): FX988_01000, FX988_00994.
Step 4: D-Glyceraldehyde 3-phosphate <=> Glycerone phosphate (R01015, EC 5.3.1.1). Catalysed by triosephosphate isomerase (TIM): FX988_01058.
Step 5: D-Glyceraldehyde 3-phosphate + Glycerone phosphate => D-Fructose 1,6-bisphosphate. D-Fructose 1,6-bisphosphate <=> Glycerone phosphate + D-Glyceraldehyde 3-phosphate (R01068, EC 4.1.2.13). Catalysed by fructose-bisphosphate aldolase, class I: FX988_03603.
Step 6: D-Fructose 1,6-bisphosphate => D-Fructose 6-phosphate. D-Fructose 1,6-bisphosphate + H2O <=> D-Fructose 6-phosphate + Orthophosphate (R00762, EC 3.1.3.11). Catalysed by fructose-1,6-bisphosphatase I: FX988_02466.
Step 7: D-Fructose 6-phosphate + D-Glyceraldehyde 3-phosphate <=> D-Erythrose 4-phosphate + D-Xylulose 5-phosphate (R01067, EC 2.2.1.1). Catalysed by transketolase: FX988_03600.
Step 8: D-Erythrose 4-phosphate + Glycerone phosphate => Sedoheptulose 1,7-bisphosphate. Sedoheptulose 1,7-bisphosphate <=> Glycerone phosphate + D-Erythrose 4-phosphate (R01829, EC 4.1.2.13). Catalysed by fructose-bisphosphate aldolase, class I: FX988_03603.
Step 9: From the product of step 7: D-Erythrose 4-phosphate + D-Fructose 6-phosphate => Sedoheptulose 7-phosphate + D-Glyceraldehyde 3-phosphate. Sedoheptulose 7-phosphate + D-Glyceraldehyde 3-phosphate <=> D-Erythrose 4-phosphate + D-Fructose 6-phosphate (R08575, EC 2.2.1.2). Catalysed by transaldolase: FX988_03295.
Step 10: From the product of step 8: Sedoheptulose 1,7-bisphosphate => Sedoheptulose 7-phosphate. Reaction R01845. No gene is listed for this step.
Step 11: Sedoheptulose 7-phosphate + D-Glyceraldehyde 3-phosphate <=> D-Ribose 5-phosphate + D-Xylulose 5-phosphate (R01641, EC 2.2.1.1). Catalysed by transketolase: FX988_03600.
Step 12: D-Ribose 5-phosphate <=> D-Ribulose 5-phosphate (R01056, EC 5.3.1.6). Catalysed by ribose 5-phosphate isomerase A: FX988_03432.
Step 13: From the product of step 11: D-Xylulose 5-phosphate => D-Ribulose 5-phosphate. D-Ribulose 5-phosphate <=> D-Xylulose 5-phosphate (R01529, EC 5.1.3.1). Catalysed by ribulose-phosphate 3-epimerase: FX988_01925.
Step 14: D-Ribulose 5-phosphate => D-Ribulose 1,5-bisphosphate. ATP + D-Ribulose 5-phosphate <=> ADP + D-Ribulose 1,5-bisphosphate (R01523, EC 2.7.1.19). Catalysed by phosphoribulokinase: FX988_02484.

[Further reactions]
Oxaloacetate => Phosphoenolpyruvate. ATP + Oxaloacetate <=> ADP + Phosphoenolpyruvate + CO2 (R00341, EC 4.1.1.49). Catalysed by phosphoenolpyruvate carboxykinase (ATP): FX988_00696.
(S)-Malate <=> Pyruvate + CO2. (S)-Malate + NADP+ <=> Pyruvate + CO2 + NADPH + H+ (R00216, EC 1.1.1.40). Catalysed by malate dehydrogenase (oxaloacetate-decarboxylating)(NADP+): FX988_02860.

[Modules complete in this genome]
CAM (Crassulacean acid metabolism), dark (M00168)
